ABCA6
Organism: Homo sapiens
Evidence: text mining, prediction, high-throughput screens or automatic expansion of pathway diagrams; not curated as such by hand
Identifier: Q8N139
Protein name: ATP-binding cassette sub-family A member 6

Text-mined or predicted regulation:
1. Transcription factors without a cited paper, each regulates transcription of ABCA6: CEBPA, CTCF, HNF4A [PAZAR, DoRothEA confidence D]; CEBPB, EP300 [ENCODE-distal]